Organism: Lactuca sativa
Source: MapMan bin assignment (PLAZA 5.0)

Genes assigned to this bin (3):
- Lsat_1_v5_gn_7_59621
- Lsat_1_v5_gn_7_59641
- Lsat_1_v5_gn_7_59661

MapMan bin: Protein translocation > mitochondrion > outer mitochondrion membrane TOM translocation system > component Tom7
Identifier: 23.2.1.3
Parent bin: Protein translocation > mitochondrion > outer mitochondrion membrane TOM translocation system
